Organism: Hymenobacter sedentarius. Proteins placed by automatic annotation (unreviewed entries).

Member: tRNA (guanine(46)-N(7))-methyltransferase (EC 2.1.1.33). Genes: trmB (AUC43_14545, A0A0U4CDA0)
  guanosine(46) in tRNA + S-adenosyl-L-methionine = N(7)-methylguanosine(46) in tRNA + S-adenosyl-L-homocysteine [RHEA:42708]

Pathway: N(7)-methylguanine-tRNA biosynthesis (trna modification) in Hymenobacter sedentarius.
